Lanosterol biosynthesis in Pluvianellus socialis

Class: Terpene metabolism. Proteins placed by automatic annotation (unreviewed entries).

Sub-pathway: lanosterol from farnesyl diphosphate
Step 1 of 3: squalene synthase (EC 2.5.1.21). Genes: Fdft1 (PLUSOC_R06999, A0A7L3D123)
  2 (2E,6E)-farnesyl diphosphate + NADPH + H(+) = squalene + 2 diphosphate + NADP(+) [RHEA:32295]
  2 (2E,6E)-farnesyl diphosphate + NADH + H(+) = squalene + 2 diphosphate + NAD(+) [RHEA:32299]
  presqualene diphosphate + NADPH + H(+) = squalene + diphosphate + NADP(+) [RHEA:22232]
  2 (2E,6E)-farnesyl diphosphate = presqualene diphosphate + diphosphate [RHEA:22672]
  presqualene diphosphate + NADH + H(+) = squalene + diphosphate + NAD(+) [RHEA:22228]
Step 2 of 3: squalene monooxygenase (EC 1.14.14.17). Genes: Sqle (PLUSOC_R06642, A0A7L3DQ84)
  squalene + reduced [NADPH--hemoprotein reductase] + O2 = (S)-2,3-epoxysqualene + oxidized [NADPH--hemoprotein reductase] + H2O + H(+) [RHEA:25282]
